Gut microbiome atlas model msp_0682: Lysine biosynthesis
Organism: uncultured Clostridiales bacterium RUG798 (metagenomic species pangenome msp_0682)
9 reactions.
The model file names no subsystems; reactions are grouped by the subsystem or pathway that their identifiers have in BiGG, VMH, KEGG or MetaCyc, so a group may be only a fragment of its pathway.

- 2-Oxoglutarate + L-2-Aminoadipate ⇌ L-Glutamate + 2-Oxoadipate in the cytosol. L-2-Aminoadipate:2-oxoglutarate aminotransferase (EC 2.6.1.39), no gene assigned.
- 2-Oxoglutarate + N-acetyl-LL-2,6-diaminopimelate ⇌ L-Glutamate + L-2-Acetamido-6-oxopimelate in the cytosol. Acetyl-L,L-diaminopimelate aminotransferase (EC 2.6.1.-), no gene assigned.
- H2O + Acetyl-CoA + tetrahydrodipicolinate ⇌ CoA + L-2-Acetamido-6-oxopimelate in the cytosol. Acetyl-CoA:L-2,3,4,5-tetrahydrodipicolinate N2-acetyltransferase (EC 2.3.1.89), no gene assigned.
- H2O + N-acetyl-LL-2,6-diaminopimelate → Acetate + LL-2,6-Diaminopimelate in the cytosol. N6-Acetyl-LL-2,6-diaminoheptanedioate amidohydrolase (EC 3.5.1.47), no gene assigned.
- H2O + N-Succinyl-L-2,6-diaminopimelate ⇌ Succinate + LL-2,6-Diaminopimelate in the cytosol. N-Succinyl-LL-2,6-diaminoheptanedioate amidohydrolase (EC 3.5.1.18), no gene assigned.
- LL-2,6-Diaminopimelate ⇌ meso-2,6-Diaminopimelate in the cytosol. LL-2,6-Diaminoheptanedioate 2-epimerase (EC 5.1.1.7), no gene assigned.
- ATP + meso-2,6-Diaminopimelate + UDP-N-acetylmuramoyl-L-alanyl-D-glutamate → ADP + Phosphate + H+ + UDP-N-acetylmuramoyl-L-alanyl-D-gamma-glutamyl-meso-2-6-diaminopimelate in the cytosol. UDP-N-acetylmuramoyl-L-alanyl-D-glutamate:meso-2,6- (EC 6.3.2.13), no gene assigned.
- ATP + Ala-Ala + UDP-N-acetylmuramoyl-L-alanyl-D-gamma-glutamyl-meso-2-6-diaminopimelate → ADP + Phosphate + H+ + UDP-N-acetylmuramoyl-L-alanyl-D-glutamyl-6-carboxy-L-lysyl-D-alanyl- D-alanine in the cytosol. UDP-N-acetylmuramoyl-L-alanyl-D-glutamyl-meso-2,6- (EC 6.3.2.10, 6.3.2.15), no gene assigned.
- NADP + tetrahydrodipicolinate ⇌ NADPH + H+ + Dihydrodipicolinate in the cytosol. 2,3,4,5-Tetrahydrodipicolinate:NADP+ oxidoreductase (EC 1.3.1.26), no gene assigned.